L-threonine degradation via oxydo-reductase pathway in Deinococcus xianganensis

Class: Amino-acid degradation. Proteins placed by automatic annotation (unreviewed entries).

Sub-pathway: glycine from L-threonine
Step 1 of 2: L-threonine 3-dehydrogenase (EC 1.1.1.103). Genes: tdh (GLX28_09175, A0A6I4YL75)
  L-threonine + NAD(+) = (2S)-2-amino-3-oxobutanoate + NADH + H(+) [RHEA:13161]
